Organism: Agrobacterium albertimagni AOL15. Proteins placed by automatic annotation (unreviewed entries).

Sub-pathway: CO(2) and NH(3) from urea (urease route)
Step 1 of 1: urease (EC 3.5.1.5). Genes: ureB (QWE_09136, K2PHD0), ureC (QWE_09121, K2Q4Z3), ureA (QWE_09146, K2Q500)
  urea + 2 H2O + H(+) = hydrogencarbonate + 2 NH4(+) [RHEA:20557]

Pathway: urea degradation (nitrogen metabolism) in Agrobacterium albertimagni AOL15.
